Arginine and proline metabolism in Paenibacillus rubinfantis DSM 101191
Subsystem of AGORA2 Paenibacillus rubinfantis DSM 101191, a genome-scale metabolic model of Paenibacillus rubinfantis DSM 101191, version 2.01. It holds 21 reactions and 20 genes.
Reactions are grouped by the subsystem they have in other AGORA2 strains.

1. acetylglutamate kinase (ACGK), EC 2.7.2.8
   N-acetyl-L-glutamate(2-) + ATP => N-acetyl-L-gamma-glutamyl phosphate(3-) + ADP  (cytoplasm)
   Genes: BN3277_RS08075

2. acetylornithine transaminase (ACOTA), EC 2.6.1.11
   N(2)-acetyl-L-ornithine + 2-Oxoglutarate <=> 2-acetamido-5-oxopentanoate + L-glutamate  (cytoplasm)
   Genes: BN3277_RS08080

3. glutamate 5-kinase (GLU5K), EC 2.7.2.11
   ATP + L-glutamate => ADP + L-Glutamate 5-phosphate  (cytoplasm)
   Genes: BN3277_RS12905

4. Glutamate-5-semialdehyde dehydrogenase, reversible (G5SDr), EC 1.2.1.41
   L-Glutamate 5-phosphate + H+ + NADPH <=> L-Glutamate 5-semialdehyde + NADP+ + phosphate  (cytoplasm)
   Genes: BN3277_RS12910

5. Adenosylmethionine Decarboxylase (ADMDC), EC 4.1.1.50
   S-Adenosyl-L-methionine + H+ => S-Adenosylmethioninamine + CO2  (cytoplasm)
   Genes: BN3277_RS22160 or BN3277_RS03540

6. allophanate hydrolase (ALPHNH), EC 3.5.1.54
   Allophanate + H2O + 3 H+ => 2 CO2 + 2 Ammonium  (cytoplasm)
   Genes: BN3277_RS01525 and BN3277_RS01520

7. amidase (AMID), EC 3.5.1.4
   4-Guanidinobutanamide + H2O => 4-Guanidinobutanoate + Ammonium  (cytoplasm)
   Genes: BN3277_RS12900

8. amidase (AMID2), EC 3.5.1.4
   H2O + 2-Phenylacetamide => Ammonium + phenylacetate  (cytoplasm)
   Genes: BN3277_RS12900

9. amidase (AMID4), EC 3.5.1.4
   Acetamide + H2O => Acetate + Ammonium  (cytoplasm)
   Genes: BN3277_RS12900

10. amidase (AMID5), EC 3.5.1.4
   Acrylamide + H2O => acrylate + Ammonium  (cytoplasm)
   Genes: BN3277_RS12900

11. arginine decarboxylase (ARGDC), EC 4.1.1.19
   L-arginine + H+ => agmatinium(2+) + CO2  (cytoplasm)
   Genes: BN3277_RS14670

12. Agmantine deiminase (AGMD), EC 3.5.3.12
   agmatinium(2+) + H2O => N-Carbamoylputrescine + Ammonium  (cytoplasm)
   Genes: BN3277_RS06565

13. N-Carbamoylputrescine amidase (NCPTRCA), EC 3.5.1.53
   H2O + 2 H+ + N-Carbamoylputrescine => CO2 + Ammonium + Putrescine  (cytoplasm)
   Genes: BN3277_RS06570

14. carboxyspermidine:NADP+ oxidoreductase (CSPMDDH), EC 1.5.1.43
   L-Aspartate 4-semialdehyde + NADPH + Putrescine <=> Carboxyspermidine + H2O + NADP+  (cytoplasm)
   Genes: BN3277_RS06040

15. carboxyspermidine decarboxylase (CSPMDDC), EC 4.1.1, 4.1.1.96
   Carboxyspermidine + 2 H+ => CO2 + Spermidine  (cytoplasm)
   Genes: BN3277_RS06035

16. 2-dehydro-3-deoxy-phosphogluconate aldolase (DDPGA), EC 4.1.2.14
   4-hydroxy-2-oxoglutarate(2-) <=> glyoxylate + Pyruvate  (cytoplasm)
   Genes: BN3277_RS16035 and BN3277_RS16035

17. 5-Methylthio-5-Deoxy-D-Ribulose 1-Phosphate Dehydratase (MDRPD), EC 4.2.1.109
   5-Methylthio-5-deoxy-D-ribulose 1-phosphate => 2,3-diketo-5-methylthio-1-phosphopentane + H2O  (cytoplasm)
   Genes: BN3277_RS12920

18. methylthioadenosine nucleosidase (MTAN), EC 3.2.2.16
   5-Methylthioadenosine + H2O => 5-Methylthio-D-ribose + Adenine  (cytoplasm)
   Genes: BN3277_RS14605 and BN3277_RS14605

19. L-ProlineNADP+ 5-oxidoreductase (P5CRyr), EC 1.5.1.2
   NADP+ + L-proline <=> 1-Pyrroline-5-carboxylate + 2 H+ + NADPH  (cytoplasm)
   Genes: BN3277_RS12915 or BN3277_RS15930

20. L-ProlineNAD+ 5-Oxidoreductase (PRO1x), EC 1.5.1.2, 1.5.99.8
   NAD+ + L-proline => 1-Pyrroline-5-carboxylate + 2 H+ + NADH  (cytoplasm)
   Genes: BN3277_RS12915

21. Proline Dehydrogenase (PROD2), EC 1.5.-.-, 1.5.99.8
   FAD + L-proline => 1-Pyrroline-5-carboxylate + FADH2 + H+  (cytoplasm)
   Genes: BN3277_RS06690